UMP biosynthesis via de novo pathway in Brenneria alni

Class: Pyrimidine metabolism. Proteins placed by automatic annotation (unreviewed entries).

Sub-pathway: (S)-dihydroorotate from bicarbonate
Step 1 of 3: carbamoyl-phosphate synthase (glutamine-hydrolyzing) (EC 6.3.5.5); glutaminase (EC 3.5.1.2). Genes: carA (BIY29_00555, A0A421DTZ4)
  hydrogencarbonate + L-glutamine + 2 ATP + H2O = carbamoyl phosphate + L-glutamate + 2 ADP + phosphate + 2 H(+) [RHEA:18633]
  L-glutamine + H2O = L-glutamate + NH4(+) [RHEA:15889]
Step 1 of 3: carbamoyl-phosphate synthase (glutamine-hydrolyzing) (EC 6.3.5.5); carbamoyl-phosphate synthase (ammonia) (EC 6.3.4.16). Genes: carB (BIY29_00550, A0A421DTX3)
  hydrogencarbonate + L-glutamine + 2 ATP + H2O = carbamoyl phosphate + L-glutamate + 2 ADP + phosphate + 2 H(+) [RHEA:18633]
  hydrogencarbonate + NH4(+) + 2 ATP = carbamoyl phosphate + 2 ADP + phosphate + 2 H(+) [RHEA:18029]
Step 2 of 3: aspartate carbamoyltransferase (EC 2.1.3.2). Genes: pyrB (BIY29_13660, A0A421DLR8)
  carbamoyl phosphate + L-aspartate = N-carbamoyl-L-aspartate + phosphate + H(+) [RHEA:20013]
Step 3 of 3: dihydroorotase (EC 3.5.2.3). Genes: pyrC (BIY29_04160, A0A421DS54)
  (S)-dihydroorotate + H2O = N-carbamoyl-L-aspartate + H(+) [RHEA:24296]

Sub-pathway: orotate from (S)-dihydroorotate (quinone route)
Step 1 of 1: dihydroorotate dehydrogenase (quinone) (EC 1.3.5.2). Genes: pyrD (BIY29_11095, A0A421DN83)
  (S)-dihydroorotate + a quinone = orotate + a quinol [RHEA:30187]

Sub-pathway: UMP from orotate
Step 1 of 2: orotate phosphoribosyltransferase (EC 2.4.2.10). Genes: pyrE (BIY29_17875, A0A421DJH3)
  orotidine 5'-phosphate + diphosphate = orotate + 5-phospho-alpha-D-ribose 1-diphosphate [RHEA:10380]
Step 2 of 2: orotidine-5'-phosphate decarboxylase (EC 4.1.1.23). Genes: pyrF (BIY29_13875, A0A421DLJ2)
  orotidine 5'-phosphate + H(+) = UMP + CO2 [RHEA:11596]
